A KEGG organism pathway
Organism: Rhodopseudomonas sp. BAL398 (Prokaryotes > Bacteria > Alphaproteobacteria > Rhodopseudomonas)
Derived from the reference map by orthology, which does not show that the pathway is active here.
Only part of this genome's gene assignments is listed here.

[Interactions and regulation (reference wiring, genes placed by orthology)]
- Key: -> activation, -| inhibition, => induced expression, =| repressed expression, --- binding, -+- dissociation, ..> indirect effect, -/- lost interaction, ... state change.
- lpxA -> KDO2-lipid A

[Genes]
- lpxA (RBJ75_06315): UDP-N-acetylglucosamine acyltransferase [K00677; EC 2.3.1.129]
- RBJ75_03725: N-acetylmuramoyl-L-alanine amidase [K01448; EC 3.5.1.28]

Name of this pathway: Cationic antimicrobial peptide (CAMP) resistance - Rhodopseudomonas sp. BAL398
KEGG pathway rhol01503
Class: Human Diseases > Drug resistance: antimicrobial
